A KEGG organism pathway
Organism: Promicromonospora sp. Populi (Prokaryotes > Bacteria > Actinomycetota > Promicromonospora)
The steps and any description are KEGG's general ones. This genome's genes are matched to them by orthology.
Only part of this genome's gene assignments is listed here.

Reactions
- Succinate <=> Fumarate. Quinone + Succinate <=> Hydroquinone + Fumarate (R02164, EC 1.3.5.1). Catalysed by succinate dehydrogenase cytochrome b subunit: sdhC (AB1046_22185).
- Succinate => Succinyl-CoA. ATP + Succinate + CoA <=> ADP + Orthophosphate + Succinyl-CoA (R00405, EC 6.2.1.5). Catalysed by succinyl-CoA synthetase alpha subunit: sucD (AB1046_20520); succinyl-CoA synthetase beta subunit: sucC (AB1046_20515).
- Isocitrate => cis-Aconitate. Isocitrate <=> cis-Aconitate + H2O (R01900, EC 4.2.1.3). Catalysed by aconitate hydratase A / 2-methylisocitrate dehydratase: acnA (AB1046_07185).
- cis-Aconitate => Citrate. Citrate <=> cis-Aconitate + H2O (R01325, EC 4.2.1.3). Catalysed by aconitate hydratase A / 2-methylisocitrate dehydratase: acnA.
- Acetyl-CoA <=> Acetyl phosphate. Acetyl-CoA + Orthophosphate <=> CoA + Acetyl phosphate (R00230, EC 2.3.1.8). Catalysed by phosphate acetyltransferase: pta (AB1046_20220).
- Acetate => Acetyl-CoA. ATP + Acetate + CoA <=> AMP + Diphosphate + Acetyl-CoA (R00235, EC 6.2.1.1). Catalysed by acetyl-CoA synthetase: acs (AB1046_18145).

The pathway described above: Carbon fixation pathways in prokaryotes - Promicromonospora sp. Populi
KEGG pathway prou00720
Class: Metabolism > Energy metabolism

Carbon fixation is an important pathway for autotrophs living in various environments. Plants and cyanobacteria fix CO2 as organic compounds using solar energy mainly by the reductive pentose phosphate cycle (also called Calvin cycle, Calvin-Benson cycle, or Calvin-Benson-Bassham cycle). There are, at least, five additional carbon fixation pathways known to exist in autotrophic bacteria and archaea, which differ in reducing compounds, energy source, and oxygen sensitivity of enzymes. (i) The reductive citric acid cycle (Arnon-Buchanan cycle) is found in microaerophiles and anaerobes, such as green sulfur bacteria. In one complete turn of this cycle, four molecules of CO2 are fixed by the enzymes that are sensitive to oxygen, resulting in the production of one molecule of oxaloacetate, which is itself an intermediate of the cycle. (ii) The reductive acetyl-CoA pathway (Wood-Ljungdahl pathway) is found in strictly anaerobic bacteria and archaea (Proteobacteria, Planctomycetes, Spirochaetes, and Euryarchaeota), some of which are methane-forming. A bifunctional enzyme, carbon monoxide dehydrogenase/acetyl-CoA synthase, catalyzes the reactions from CO2 to CO and from CO2 to a methyl group, and then to generate acetyl-CoA. (iii) The 3-hydroxypropionate bicycle is found in some green non-sulphur bacteria of the family Chloroflexaceae. In one complete turn of this bicycle, three molecules of bicarbonate are converted into one molecule of pyruvate. In addition, this bicycle provides the secondary benefit of useful intermediates for biosynthesis: acetyl-CoA, glyoxylate, and succinyl-CoA. (iv) The hydroxypropionate-hydroxybutyrate cycle is found in aerobic Crenarchaeota, Acidianus, Metallosphaera, and Sulfolobales. Some of the intermediates and the carboxylation reactions are the same as in the 3-hydroxypropionate bicycle. One complete turn of this cycle generates two molecules of acetyl-CoA, one of which is reutilized in the the cycle and the other is removed for cell material biosynthesis. (v) The dicarboxylate-hydroxybutyrate cycle was named after its intermediates: succinate (a kind of dicarboxylate) and hydroxybutyrate. This cycle has been found only in Ignicoccus hospitals, a strictly anaerobic hyperthermophilic archaea. Recent genome study suggests that this cycle may exist in Desulfurococcales (to which Ignicoccus belongs) and Thermoproteales (a taxon close to the origin of archaea). The first half of the cycle, from acetyl-CoA to succinate-CoA, corresponds to the reductive citric acid cycle and the latter half of the cycle, from succinate-CoA to two molecules of acetyl-CoA, corresponds to the hydroxypropionate-hydroxybutyrate cycle.

Modules complete in this genome
- Phosphate acetyltransferase-acetate kinase pathway, acetyl-CoA => acetate (M00579)
